Organism: Marchantia polymorpha
Source: MapMan bin assignment (PLAZA 5.0)

Genes assigned to this bin (1):
- Mapoly0013s0086

MapMan bin: Lipid metabolism > lipid degradation > fatty acid degradation > glyoxylate cycle > aconitase
Identifier: 5.7.3.6.2
Parent bin: Lipid metabolism > lipid degradation > fatty acid degradation > glyoxylate cycle
